Organism: Pseudomonas nabeulensis. Proteins placed by automatic annotation (unreviewed entries).

Member: gamma-glutamyltransferase (EC 2.3.2.2); glutathione gamma-glutamate hydrolase (EC 3.4.19.13). Genes: ggt (DYL61_19055, A0A4Z0AXS3)
  an N-terminal (5-L-glutamyl)-[peptide] + an alpha-amino acid = 5-L-glutamyl amino acid + an N-terminal L-alpha-aminoacyl-[peptide] [RHEA:23904]
  glutathione + H2O = L-cysteinylglycine + L-glutamate [RHEA:28807]
  an S-substituted glutathione + H2O = an S-substituted L-cysteinylglycine + L-glutamate [RHEA:59468]
Member: glutathione gamma-glutamate hydrolase (EC 3.4.19.13); gamma-glutamyltransferase (EC 2.3.2.2). Genes: ggt (DYL61_06150, A0A4Z0B8H2)
  glutathione + H2O = L-cysteinylglycine + L-glutamate [RHEA:28807]
  an N-terminal (5-L-glutamyl)-[peptide] + an alpha-amino acid = 5-L-glutamyl amino acid + an N-terminal L-alpha-aminoacyl-[peptide] [RHEA:23904]
  an S-substituted glutathione + H2O = an S-substituted L-cysteinylglycine + L-glutamate [RHEA:59468]

Pathway: glutathione metabolism (sulfur metabolism) in Pseudomonas nabeulensis.
